EMBL GEMs Desulfobacterium vacuolatum DSM 3385: Valine, leucine, and isoleucine metabolism
Organism: Desulfobacterium vacuolatum DSM 3385
18 reactions and 19 genes.
The model file names no subsystems; reactions are grouped by the subsystem or pathway that their identifiers have in BiGG, VMH, KEGG or MetaCyc, so a group may be only a fragment of its pathway.

1. 3-hydroxyisobutyryl-CoA hydrolase, EC 3.1.2.4
   H2O + (S)-3-Hydroxyisobutyryl-CoA -> CoA + H+ + 3-Hydroxy-2-methylpropanoate  (cytosol)
   Genes: WP_084067132.1 or WP_084070071.1

2. 3-hydroxyisobutyrate dehydrogenase, EC 1.1.1.35
   NAD+ + 3-Hydroxy-2-methylpropanoate -> H+ + NADH + (S)-Methylmalonate semialdehyde  (cytosol)

3. Acetolactate synthase, EC 2.2.1.6
   H+ + 2 Pyruvate -> (S)-2-Acetolactate + CO2  (cytosol)
   Genes: WP_084067682.1 or (WP_084069778.1 and WP_084069779.1) or (WP_084069779.1 and WP_084070035.1)

4. Ketol-acid reductoisomerase (2,3-dihydroxy-3-methylbutanoate), EC 1.1.1.86
   (R)-2,3-Dihydroxy-3-methylbutanoate + NADP+ <-> (S)-2-Acetolactate + H+ + NADPH  (cytosol)
   Genes: WP_084067266.1

5. Acyl CoA dehydrogenase  isobutyryl CoA, EC 1.3.99.2
   O2 + 2 Isobutyryl-CoA -> 2 H2O + 2 2-Methylprop-2-enoyl-CoA  (cytosol)
   Genes: WP_084069971.1

6. Dihydroxy-acid dehydratase (2,3-dihydroxy-3-methylbutanoate), EC 4.2.1.9
   (R)-2,3-Dihydroxy-3-methylbutanoate -> 3-Methyl-2-oxobutanoate + H2O  (cytosol)
   Genes: WP_084069780.1

7. 2-isopropylmalate synthase, EC 2.3.3.13
   3-Methyl-2-oxobutanoate + Acetyl-CoA + H2O -> 3-Carboxy-3-hydroxy-4-methylpentanoate + CoA + H+  (cytosol)
   Genes: WP_084067772.1 or WP_084069777.1 or WP_084069868.1

8. 2-isopropylmalate hydratase, EC 4.2.1.33
   2-Isopropylmaleate + H2O <-> 3-Carboxy-3-hydroxy-4-methylpentanoate  (cytosol)
   Genes: WP_084066807.1 and WP_084066808.1

9. Valine transaminase, EC 2.6.1.6
   2-Oxoglutarate + L-Valine <-> 3-Methyl-2-oxobutanoate + L-Glutamate  (cytosol)
   Genes: WP_084067577.1 or WP_084069650.1

10. Isoleucine transaminase, EC 2.6.1.42
   2-Oxoglutarate + L-Isoleucine <-> (S)-3-Methyl-2-oxopentanoate + L-Glutamate  (cytosol)
   Genes: WP_084067577.1 or WP_084069650.1

11. Leucine transaminase, EC 2.6.1.67
   2-Oxoglutarate + L-Leucine <-> 4-Methyl-2-oxopentanoate + L-Glutamate  (cytosol)
   Genes: WP_084067577.1 or WP_084069650.1

12. 3-isopropylmalate dehydrogenase, EC 1.1.1.85
   3-Carboxy-2-hydroxy-4-methylpentanoate + NAD+ -> 3-Carboxy-4-methyl-2-oxopentanoate + H+ + NADH  (cytosol)
   Genes: WP_084067237.1

13. 2-Oxo-4-methyl-3-carboxypentanoate decarboxylation, EC 1.1.1.85
   3-Carboxy-4-methyl-2-oxopentanoate + H+ -> 4-Methyl-2-oxopentanoate + CO2  (cytosol)
   Genes: WP_084067237.1 (can also be spontaneous)

14. 3-isopropylmalate dehydratase, EC 4.2.1.33
   3-Carboxy-2-hydroxy-4-methylpentanoate <-> 2-Isopropylmaleate + H2O  (cytosol)
   Genes: WP_084066807.1 and WP_084066808.1

15. L-threonine deaminase, EC 4.3.1.19
   L-Threonine -> 2-Oxobutanoate + Ammonium  (cytosol)
   Genes: WP_084067426.1

16. 2-aceto-2-hydroxybutanoate synthase, EC 2.2.1.6
   2-Oxobutanoate + H+ + Pyruvate -> (S)-2-Aceto-2-hydroxybutanoate + CO2  (cytosol)
   Genes: (WP_084067682.1 and WP_084069540.1) or (WP_084069778.1 and WP_084069779.1) or (WP_084069779.1 and WP_084070035.1)

17. Ketol-acid reductoisomerase (2-Acetolactate), EC 1.1.1.86
   (S)-2-Aceto-2-hydroxybutanoate + H+ + NADPH <-> (R)-2,3-Dihydroxy-3-methylpentanoate + NADP+  (cytosol)
   Genes: WP_084067266.1

18. Dihydroxy-acid dehydratase (2,3-dihydroxy-3-methylpentanoate), EC 4.2.1.9
   (R)-2,3-Dihydroxy-3-methylpentanoate -> (S)-3-Methyl-2-oxopentanoate + H2O  (cytosol)
   Genes: WP_084069780.1

Genes: WP_084067132.1, WP_084070071.1, WP_084067682.1, WP_084069540.1, WP_084069778.1, WP_084069779.1, WP_084070035.1, WP_084069971.1, WP_084069780.1, WP_084067577.1, WP_084069650.1, WP_084067237.1, WP_084066807.1, WP_084066808.1, WP_084067772.1, WP_084069777.1, WP_084069868.1, WP_084067266.1, WP_084067426.1